Organism: Fibrobacter intestinalis. Proteins placed by automatic annotation (unreviewed entries).

Sub-pathway: 7,8-dihydrofolate from 2-amino-4-hydroxy-6-hydroxymethyl-7,8-dihydropteridine diphosphate and 4-aminobenzoate
Step 1 of 2: dihydropteroate synthase (EC 2.5.1.15). Genes: SAMN05720469_12239 (A0A1M6W6Y3)
  (7,8-dihydropterin-6-yl)methyl diphosphate + 4-aminobenzoate = 7,8-dihydropteroate + diphosphate [RHEA:19949]

Sub-pathway: 5,6,7,8-tetrahydrofolate from 7,8-dihydrofolate
Step 1 of 1: dihydrofolate reductase (EC 1.5.1.3). Genes: SAMN05720469_10558 (A0A1M6S6W5)
  (6S)-5,6,7,8-tetrahydrofolate + NADP(+) = 7,8-dihydrofolate + NADPH + H(+) [RHEA:15009]

Not placed at a step:
Other members. Genes: SAMN05720469_11084 (A0A1M6TPI2)

Pathway: tetrahydrofolate biosynthesis (cofactor biosynthesis) in Fibrobacter intestinalis.
